Organism: Chenopodium quinoa
Source: MapMan bin assignment (PLAZA 5.0)

Genes assigned to this bin (2):
- AUR62038041
- LOC110724792 (50S ribosomal protein L31, chloroplastic-like)

MapMan bin: Protein biosynthesis > organelle machinery > plastidial ribosome > large ribosomal subunit proteome > component psRPL31
Identifier: 17.7.2.1.26
Parent bin: Protein biosynthesis > organelle machinery > plastidial ribosome > large ribosomal subunit proteome
